Dimethylallyl diphosphate biosynthesis in Deinococcus xianganensis

Class: Isoprenoid biosynthesis. Proteins placed by automatic annotation (unreviewed entries).

Sub-pathway: dimethylallyl diphosphate from (2E)-4-hydroxy-3-methylbutenyl diphosphate
Step 1 of 1: 4-hydroxy-3-methylbut-2-enyl diphosphate reductase (EC 1.17.7.4). Genes: ispH (GLX28_02440, A0A6I4YEV4)
  dimethylallyl diphosphate + 2 oxidized [2Fe-2S]-[ferredoxin] + H2O = (2E)-4-hydroxy-3-methylbut-2-enyl diphosphate + 2 reduced [2Fe-2S]-[ferredoxin] + 2 H(+) [RHEA:24825]
  isopentenyl diphosphate + 2 oxidized [2Fe-2S]-[ferredoxin] + H2O = (2E)-4-hydroxy-3-methylbut-2-enyl diphosphate + 2 reduced [2Fe-2S]-[ferredoxin] + 2 H(+) [RHEA:24488]
